Pathway: Diterpenoid biosynthesis - Glycine max (soybean)
KEGG pathway gmx00904
Organism: Glycine max (soybean) (Eukaryotes > Plants > Eudicots > Pea family)
The steps and any description are KEGG's general ones. This genome's genes are matched to them by orthology.
Class: Metabolism > Metabolism of terpenoids and polyketides

[Gibberellin A12 biosynthesis, plants, GAPP => GA12 (module M00927, complete in this genome)]
1. Geranylgeranyl diphosphate <=> ent-Copalyl diphosphate (R02068, EC 5.5.1.13). Catalysed by ent-copalyl diphosphate synthase: TPS22 (100784193), TPS1 (100807519), TPS2 (100808585).
2. ent-Copalyl diphosphate => ent-Kaurene. ent-Copalyl diphosphate <=> ent-Kaurene + Diphosphate (R05092, EC 4.2.3.19). Catalysed by ent-kaurene synthase: DW1 (100793849).
3. ent-Kaurene => Kaur-16-en-18-ol. ent-Kaurene + [Reduced NADPH---hemoprotein reductase] + Oxygen <=> Kaur-16-en-18-ol + [Oxidized NADPH---hemoprotein reductase] + H2O (R06291, EC 1.14.14.86). Catalysed by ent-kaurene oxidase: CYP701A16 (100802970), 100814223.
4. Kaur-16-en-18-ol => Kaur-16-en-18-al. Kaur-16-en-18-ol + [Reduced NADPH---hemoprotein reductase] + Oxygen <=> Kaur-16-en-18-al + [Oxidized NADPH---hemoprotein reductase] + 2 H2O (R06292, EC 1.14.14.86). Catalysed by ent-kaurene oxidase: CYP701A16, 100814223.
5. Kaur-16-en-18-al => Kaur-16-en-18-oic acid. Kaur-16-en-18-al + [Reduced NADPH---hemoprotein reductase] + Oxygen <=> Kaur-16-en-18-oic acid + [Oxidized NADPH---hemoprotein reductase] + H2O (R06293, EC 1.14.14.86). Catalysed by ent-kaurene oxidase: CYP701A16, 100814223.
6. Kaur-16-en-18-oic acid => ent-7alpha-Hydroxykaur-16-en-19-oic acid. Kaur-16-en-18-oic acid + [Reduced NADPH---hemoprotein reductase] + Oxygen <=> ent-7alpha-Hydroxykaur-16-en-19-oic acid + [Oxidized NADPH---hemoprotein reductase] + H2O (R06294, EC 1.14.14.107). Catalysed by ent-kaurenoic acid monooxygenase: 100775911, 100781238, 100813185.
7. ent-7alpha-Hydroxykaur-16-en-19-oic acid => Gibberellin A12 aldehyde. ent-7alpha-Hydroxykaur-16-en-19-oic acid + [Reduced NADPH---hemoprotein reductase] + Oxygen <=> Gibberellin A12 aldehyde + [Oxidized NADPH---hemoprotein reductase] + 2 H2O (R06295, EC 1.14.14.107). Catalysed by ent-kaurenoic acid monooxygenase: 100775911, 100781238, 100813185.
8. Gibberellin A12 aldehyde => Gibberellin A12. Gibberellin A12 aldehyde + [Reduced NADPH---hemoprotein reductase] + Oxygen <=> Gibberellin A12 + [Oxidized NADPH---hemoprotein reductase] + H2O (R06297, EC 1.14.14.107). Catalysed by ent-kaurenoic acid monooxygenase: 100775911, 100781238, 100813185.

[Gibberellin A4/A1 biosynthesis, plants, GA12/GA53 => GA4/GA1 (module M00928, complete in this genome)]
1. Gibberellin A12 => Gibberellin A15 open lactone. Gibberellin A12 + 2-Oxoglutarate + Oxygen <=> Gibberellin A15 open lactone + Succinate + CO2 (R06322, EC 1.14.11.12). Catalysed by gibberellin-44 dioxygenase: GA20OX3 (100305378), GA20OX2 (100775693), 100776707, 100777070, GA20OX1 (100777224), GA20OX6 (100787976), GA20OX5 (100801187), 100816834, GA20OX8 (100816992).
2. Gibberellin A15 open lactone => Gibberellin A24. Gibberellin A15 open lactone + 2-Oxoglutarate + Oxygen <=> Gibberellin A24 + Succinate + CO2 + H2O (R06323, EC 1.14.11.12). Catalysed by gibberellin-44 dioxygenase: GA20OX3, GA20OX2, 100776707, 100777070, GA20OX1, GA20OX6, GA20OX5, 100816834, GA20OX8.
3. Gibberellin A24 => Gibberellin A9. Gibberellin A24 <=> Gibberellin A9 + CO2 (R06326, EC 1.14.11.12). Catalysed by gibberellin-44 dioxygenase: GA20OX3, GA20OX2, 100776707, 100777070, GA20OX1, GA20OX6, GA20OX5, 100816834, GA20OX8.
4. Gibberellin A9 => Gibberellin A4. Gibberellin A9 + 2-Oxoglutarate + Oxygen <=> Gibberellin A4 + Succinate + CO2 (R06336, EC 1.14.11.15). Catalysed by gibberellin 3beta-dioxygenase: GA3OX3 (100776755), GA3OX4 (100780857), 100794180, GA3OX2 (100794325), 100795921, GA3OX5 (100798572), GA3OX6 (100808546), GA3OX1 (100818754).
5. New starting compound: Gibberellin A53 => Gibberellin A44 diacid. Gibberellin A53 + 2-Oxoglutarate + Oxygen <=> Gibberellin A44 diacid + Succinate + CO2 (R05097, EC 1.14.11.12). Catalysed by gibberellin-44 dioxygenase: GA20OX3, GA20OX2, 100776707, 100777070, GA20OX1, GA20OX6, GA20OX5, 100816834, GA20OX8.
6. Gibberellin A44 diacid => Gibberellin A19. Gibberellin A44 diacid + 2-Oxoglutarate + Oxygen <=> Gibberellin A19 + Succinate + CO2 + H2O (R03806, EC 1.14.11.12). Catalysed by gibberellin-44 dioxygenase: GA20OX3, GA20OX2, 100776707, 100777070, GA20OX1, GA20OX6, GA20OX5, 100816834, GA20OX8.
7. Gibberellin A19 => Gibberellin A20. Gibberellin A19 + 2 2-Oxoglutarate + 2 Oxygen <=> Gibberellin A20 + 3 CO2 + 2 Succinate + H2O (R03807, EC 1.14.11.12). Catalysed by gibberellin-44 dioxygenase: GA20OX3, GA20OX2, 100776707, 100777070, GA20OX1, GA20OX6, GA20OX5, 100816834, GA20OX8.
8. Gibberellin A20 => Gibberellin A1. Gibberellin A20 + 2-Oxoglutarate + Oxygen <=> Gibberellin A1 + Succinate + CO2 (R03009, EC 1.14.11.15). Catalysed by gibberellin 3beta-dioxygenase: GA3OX3, GA3OX4, 100794180, GA3OX2, 100795921, GA3OX5, GA3OX6, GA3OX1.

[Further reactions]
* Geranylgeranyl diphosphate <=> (E,E)-Geranyllinalool. Geranylgeranyl diphosphate + H2O <=> (E,E)-Geranyllinalool + Diphosphate (R10533, EC 4.2.3.144). Catalysed by geranyllinalool synthase: TPS17 (100801909).
* (E,E)-Geranyllinalool <=> (E,E)-4,8,12-Trimethyltrideca-1,3,7,11-tetraene. (E,E)-Geranyllinalool + [Reduced NADPH---hemoprotein reductase] + Oxygen <=> (E,E)-4,8,12-Trimethyltrideca-1,3,7,11-tetraene + But-3-en-2-one + [Oxidized NADPH---hemoprotein reductase] + 2 H2O (R10562, EC 1.14.14.58). Catalysed by trimethyltridecatetraene/dimethylnonatriene synthase: 100787489, 100791088, 100806378.
* ent-7alpha-Hydroxykaur-16-en-19-oic acid => 6beta,7beta-Dihydroxykaurenoic acid. ent-7alpha-Hydroxykaur-16-en-19-oic acid + [Reduced NADPH---hemoprotein reductase] + Oxygen <=> 6beta,7beta-Dihydroxykaurenoic acid + [Oxidized NADPH---hemoprotein reductase] + H2O (R06296, EC 1.14.14.107). Catalysed by ent-kaurenoic acid monooxygenase: 100775911, 100781238, 100813185.
* Gibberellin A4 => Gibberellin A34. Gibberellin A4 + 2-Oxoglutarate + Oxygen <=> Gibberellin A34 + Succinate + CO2 (R06338, EC 1.14.11.13). Catalysed by gibberellin 2beta-dioxygenase: 100776094, GA2OX10 (100776435), 100777233, GA2OX2 (100779525), GA2OX3 (100781290), 100783917, 100786176, 100787882, GA2OX5 (100789739), 100790757, 100792172, GA2OX4 (100793548), 100793950, 100794065, 100796690, 100805270, GA2OX8 (100806026), GA2OX1 (100809097), 100809329, 100811043, 100816206, GA2OX6 (100818088), GA2OX7 (100819163), 100819244, 100819653, 102661568, 106795437, 106796618, 106796737.
* Gibberellin A34 <=> Gibberellin A34-catabolite (R06342, EC 1.14.11.13). Catalysed by gibberellin 2beta-dioxygenase: 100776094, GA2OX10, 100777233, GA2OX2, GA2OX3, 100783917, 100786176, 100787882, GA2OX5, 100790757, 100792172, GA2OX4, 100793950, 100794065, 100796690, 100805270, GA2OX8, GA2OX1, 100809329, 100811043, 100816206, GA2OX6, GA2OX7, 100819244, 100819653, 102661568, 106795437, 106796618, 106796737.
* Gibberellin A1 => Gibberellin A8. Gibberellin A1 + 2-Oxoglutarate + Oxygen <=> Gibberellin A8 + Succinate + CO2 (R03008, EC 1.14.11.13). Catalysed by gibberellin 2beta-dioxygenase: 100776094, GA2OX10, 100777233, GA2OX2, GA2OX3, 100783917, 100786176, 100787882, GA2OX5, 100790757, 100792172, GA2OX4, 100793950, 100794065, 100796690, 100805270, GA2OX8, GA2OX1, 100809329, 100811043, 100816206, GA2OX6, GA2OX7, 100819244, 100819653, 102661568, 106795437, 106796618, 106796737.
* Gibberellin A8 <=> Gibberellin A8-catabolite (R06345, EC 1.14.11.13). Catalysed by gibberellin 2beta-dioxygenase: 100776094, GA2OX10, 100777233, GA2OX2, GA2OX3, 100783917, 100786176, 100787882, GA2OX5, 100790757, 100792172, GA2OX4, 100793950, 100794065, 100796690, 100805270, GA2OX8, GA2OX1, 100809329, 100811043, 100816206, GA2OX6, GA2OX7, 100819244, 100819653, 102661568, 106795437, 106796618, 106796737.
* Gibberellin A20 => Gibberellin A29. Gibberellin A20 + 2-Oxoglutarate + Oxygen <=> Gibberellin A29 + Succinate + CO2 (R03809, EC 1.14.11.13). Catalysed by gibberellin 2beta-dioxygenase: 100776094, GA2OX10, 100777233, GA2OX2, GA2OX3, 100783917, 100786176, 100787882, GA2OX5, 100790757, 100792172, GA2OX4, 100793950, 100794065, 100796690, 100805270, GA2OX8, GA2OX1, 100809329, 100811043, 100816206, GA2OX6, GA2OX7, 100819244, 100819653, 102661568, 106795437, 106796618, 106796737.
* Gibberellin A29 <=> Gibberellin A29-catabolite (R06344, EC 1.14.11.13). Catalysed by gibberellin 2beta-dioxygenase: 100776094, GA2OX10, 100777233, GA2OX2, GA2OX3, 100783917, 100786176, 100787882, GA2OX5, 100790757, 100792172, GA2OX4, 100793950, 100794065, 100796690, 100805270, GA2OX8, GA2OX1, 100809329, 100811043, 100816206, GA2OX6, GA2OX7, 100819244, 100819653, 102661568, 106795437, 106796618, 106796737.
* Gibberellin A9 => Gibberellin A51. Gibberellin A9 + 2-Oxoglutarate + Oxygen <=> Gibberellin A51 + Succinate + CO2 (R06337, EC 1.14.11.13). Catalysed by gibberellin 2beta-dioxygenase: 100776094, GA2OX10, 100777233, GA2OX2, GA2OX3, 100783917, 100786176, 100787882, GA2OX5, 100790757, 100792172, GA2OX4, 100793950, 100794065, 100796690, 100805270, GA2OX8, GA2OX1, 100809329, 100811043, 100816206, GA2OX6, GA2OX7, 100819244, 100819653, 102661568, 106795437, 106796618, 106796737.
* Gibberellin A51 <=> Gibberellin A51-catabolite (R06343, EC 1.14.11.13). Catalysed by gibberellin 2beta-dioxygenase: 100776094, GA2OX10, 100777233, GA2OX2, GA2OX3, 100783917, 100786176, 100787882, GA2OX5, 100790757, 100792172, GA2OX4, 100793950, 100794065, 100796690, 100805270, GA2OX8, GA2OX1, 100809329, 100811043, 100816206, GA2OX6, GA2OX7, 100819244, 100819653, 102661568, 106795437, 106796618, 106796737.

[Modules complete in this genome]
* Gibberellin A12 biosynthesis, plants, GAPP => GA12 (M00927)
* Gibberellin A4/A1 biosynthesis, plants, GA12/GA53 => GA4/GA1 (M00928)
